MapMan bin: Protein modification > cysteine disulfide formation > mitochondrion > disulfide carrier protein (MIA40)
Species: Trifolium pratense
Database: MapMan bin assignment (PLAZA 5.0)
Identifier: 18.12.3.2
Parent bin: Protein modification > cysteine disulfide formation > mitochondrion

Genes assigned to this bin (1):
- TPR.G36620
